Pathway: Wnt signaling pathway - Mytilus californianus (California mussel)
KEGG pathway mcaf04310
Organism: Mytilus californianus (California mussel) (Eukaryotes > Animals > other Protostomes > Mollusks)
Projected from a reference pathway through KEGG orthologs, so not all of it need apply to this organism.
Class: Environmental Information Processing > Signal transduction

Interactions and regulation (reference wiring, genes placed by orthology):
  127728009 [PORCN] activates 127698267 [WNT2] group (127698267 [WNT2], 127720140 [WNT4], 127735244 [WNT4], 127723908 [WNT5], 127718113 [WNT6], 127700763 [WNT7], 127707963 [WNT8], 127718111 [WNT9], 127718116 [WNT10], 127698488 [WNT11], 127733048 [WNT16], 127718112 [WNT1]).
  127698267 [WNT2] group activates 127726697 [FZD4] group (127726697 [FZD4], 127718886 [FZD5_8], 127717542 [FZD1_7], 127726552 [FZD9_10]) and 127706280 [LRP5_6].
  127706280 [LRP5_6] binds 127726697 [FZD4] group.
  127726697 [FZD4] group acts indirectly on 127720701 [DVL].
  127720701 [DVL] inhibits 127703286 [GSK3B].
  127720701 [DVL] binds 127702530 [CSNK2A]/127729760 [CSNK2B].
  127703286 [GSK3B] inhibits 127718335 [CTNNB1] by phosphorylation.
  127718335 [CTNNB1] activates 127708677 [TCF7L2].
  127708677 [TCF7L2] induces expression of 127732995 [JUN].
  127705133 [FRZB] inhibits 127698267 [WNT2] group and 127726697 [FZD4] group.
  127727728 [PKA] inhibits 127703286 [GSK3B].
  127727728 [PKA] phosphorylates 127718335 [CTNNB1].
  127702161 [CSNK1A]/127733158 [CSNK1A] binds 127718335 [CTNNB1].
  127735133 [LZTS2] inhibits 127718335 [CTNNB1].
  127724229 [MAP3K7] phosphorylates 127712271 [NLK].
  127712271 [NLK] inhibits 127708677 [TCF7L2] by phosphorylation.
  127707755 [SIRT1] inhibits 127718335 [CTNNB1].
  127710545 [RUVBL1] binds 127708677 [TCF7L2] and 127718335 [CTNNB1].
  127721315 [SMAD4] activates 127708677 [TCF7L2].
  127716466 [EP300] binds 127708677 [TCF7L2].
  127700383 [APCDD1] inhibits 127698267 [WNT2] group and 127706280 [LRP5_6].
  127704729 [SIAH1] binds 127729361 [CACYBP] and 127718335 [CTNNB1].
  127729361 [CACYBP] binds 127704158 [SKP1]/127704160 [SKP1].
  127704158 [SKP1]/127704160 [SKP1] binds 127739448 [TBL1].
  127739448 [TBL1] ubiquitinates 127718335 [CTNNB1].
  127735888 [FBXW1_11] ubiquitinates 127718335 [CTNNB1].
  127735888 [FBXW1_11] binds 127704158 [SKP1]/127704160 [SKP1].
  127704158 [SKP1]/127704160 [SKP1] binds 127727852 [CUL1].
  127727852 [CUL1] binds 127714159 [RBX1].
  127733304 [CTBP] inhibits 127708677 [TCF7L2].
  127734472 [GRO] inhibits 127708677 [TCF7L2].
  127706850 [CTNND2] inhibits 127708677 [TCF7L2].
  127702964 [RHOA] acts indirectly on 127707980 [JNK].
  127702964 [RHOA] dissociates from 127738918 [DAAM].
  127738918 [DAAM] binds 127720701 [DVL].
  127720701 [DVL] acts indirectly on 127710004 [RAC1] group (127710004 [RAC1], 127710006 [RAC1], 127710007 [RAC1], 127710008 [RAC1], 127723464 [RAC1], 127737791 [RAC1], 127710005 [RAC2], 127710009 [RAC2], 127710010 [RAC2], 127710011 [RAC2], 127710012 [RAC2], 127710013 [RAC2], 127710015 [RAC2], 127710016 [RAC2]).
  127720701 [DVL] binds 127701563 [VANGL] and 127700695 [PRICKLE].
  127700695 [PRICKLE] binds 127701563 [VANGL].
  127710004 [RAC1] group activates 127707980 [JNK].
  127698488 [WNT11] activates 127726697 [FZD4] group.
  127726697 [FZD4] group binds 127737337 [RYK].
  127710421 [INVS]/127718071 [INVS]/127736586 [INVS] binds 127720701 [DVL].
  127723908 [WNT5] activates 127726697 [FZD4] group.
  127726697 [FZD4] group acts indirectly on 127738172 [PLCB]/127738726 [PLCB].
  127738172 [PLCB]/127738726 [PLCB] is linked to 127708856 [CAMK2], 127708485 [PPP3C]/127698587 [PPP3R]/127714408 [PPP3R] and 127708607 [PRKCB] via Calcium cation.

Genes:
  127728009: protein-serine O-palmitoleoyltransferase porcupine-like [K00181; EC 2.3.1.250]
  127718112: protein Wnt-1-like isoform X1 [K03209]
  127698267: protein Wnt-2b-A-like isoform X1 [K00182]
  127720140: protein Wnt-4-like [K00408]
  127735244: protein Wnt-4-like [K00408]
  127723908: protein Wnt-5a-like [K00444]
  127718113: protein Wnt-6-like isoform X1 [K00445]
  127700763: protein Wnt-7b-like isoform X1 [K00572]
  127707963: protein Wnt-8a-like [K00714]
  127718111: protein Wnt-9a-like [K01064]
  127718116: protein Wnt-10b-like isoform X1 [K01357]
  127698488: protein Wnt-11-like [K01384]
  127733048: protein Wnt-16-like [K01558]
  127705133: secreted frizzled-related protein 3-like [K25481]
  127717542: frizzled-1-like [K02432]
  127726697: frizzled-4-like [K02354]
  127718886: frizzled-5-like [K02375]
  127726552: frizzled-9-like [K02842]
  127706280: low-density lipoprotein receptor-related protein 6-like [K03068]
  127700383: protein APCDD1-like [K25812]
  127720701: segment polarity protein dishevelled homolog DVL-2-like isoform X1 [K02353]
  127702530: casein kinase II subunit alpha [K03097; EC 2.7.11.1]
  127729760: casein kinase II subunit beta [K03115]
  127703286: glycogen synthase kinase-3 beta-like [K03083; EC 2.7.11.26]
  127718335: catenin beta-like [K02105]
  127702161: casein kinase I-like [K08957; EC 2.7.11.1]
  127733158: casein kinase I isoform X1 [K08957; EC 2.7.11.1]
  127708677: transcription factor 7-like 2 isoform X1 [K04491]
  127735133: leucine zipper putative tumor suppressor 2 homolog isoform X1 [K26471]
  127709197: protein chibby homolog 1-like [K23402]
  127721945: colorectal mutant cancer protein-like isoform X1 [K26734]
  127707755: NAD-dependent protein deacetylase sirtuin-1-like [K11411; EC 2.3.1.286]
  127733304: C-terminal-binding protein-like isoform X1 [K04496; EC 1.1.1.428]
  127734472: transducin-like enhancer protein 4 isoform X1 [K04497]
  127706850: catenin delta-2-like isoform X1 [K23491]
  127716466: histone lysine acetyltransferase CREBBP-like isoform X1 [K04498; EC 2.3.1.48]
  127710545: ruvB-like 1 [K04499; EC 5.6.2.4]
  127721315: mothers against decapentaplegic homolog 4-like isoform X1 [K04501]
  127731685: mothers against decapentaplegic homolog 3-like isoform X1 [K23605]
  127724229: mitogen-activated protein kinase kinase kinase 7-like isoform X1 [K04427; EC 2.7.11.25]
  127712271: serine/threonine-protein kinase NLK-like [K04468; EC 2.7.11.24]
  127732995: transcription factor Jun-like [K04448]
  127727728: cAMP-dependent protein kinase catalytic subunit alpha isoform X1 [K04345; EC 2.7.11.11]
  127704729: E3 ubiquitin-protein ligase SIAH1-like [K04506; EC 2.3.2.27]
  127729361: calcyclin-binding protein-like [K04507]
  127704158: S-phase kinase-associated protein 1-like isoform X1 [K03094]
  127704160: S-phase kinase-associated protein 1 [K03094]
  127739448: F-box-like/WD repeat-containing protein TBL1XR1 isoform X1 [K04508]
  127735888: F-box/WD repeat-containing protein 1A-like [K03362]
  127727852: cullin-1-like [K03347]
  127714159: E3 ubiquitin-protein ligase RBX1 [K03868; EC 2.3.2.32]
  127701563: vang-like protein 2-B [K04510]
  127700695: prickle planar cell polarity protein 3-A-like [K04511]
  127710421: inversin-like isoform X1 [K19626]
  127718071: inversin-like [K19626]
  127736586: inversin-like [K19626]
  127738918: disheveled-associated activator of morphogenesis 1-A-like [K04512]
  127702964: ras-like GTP-binding protein RHO isoform X1 [K04513]
  127710004: ras-related protein Rac1-like [K04392]
  127710006: ras-related protein Rac1-like isoform X1 [K04392]
  127710007: ras-related protein ced-10-like [K04392]
  127710008: ras-related C3 botulinum toxin substrate 1 isoform X1 [K04392]
  127723464: ras-related C3 botulinum toxin substrate 1-like [K04392]
  127737791: ras-related C3 botulinum toxin substrate 2-like [K04392]
  127710005: ras-related protein Rac2-like [K07860]
  127710009: ras-related C3 botulinum toxin substrate 2-like isoform X1 [K07860]
  127710010: ras-related C3 botulinum toxin substrate 2-like isoform X1 [K07860]
  127710011: ras-related C3 botulinum toxin substrate 2-like [K07860]
  127710012: ras-related C3 botulinum toxin substrate 2-like [K07860]
  127710013: ras-related C3 botulinum toxin substrate 2-like isoform X1 [K07860]
  127710015: ras-related C3 botulinum toxin substrate 2-like [K07860]
  127710016: ras-related C3 botulinum toxin substrate 2-like [K07860]
  127707980: stress-activated protein kinase JNK-like isoform X1 [K04440; EC 2.7.11.24]
  127737337: tyrosine-protein kinase RYK-like isoform X1 [K05128; EC 2.7.10.1]
  127738172: 1-phosphatidylinositol 4,5-bisphosphate phosphodiesterase beta-4-like isoform X1 [K05858; EC 3.1.4.11]
  127738726: 1-phosphatidylinositol 4,5-bisphosphate phosphodiesterase beta-1-like isoform X1 [K05858; EC 3.1.4.11]
  127708856: calcium/calmodulin-dependent protein kinase type II delta chain-like isoform X1 [K04515; EC 2.7.11.17]
  127708485: protein phosphatase 3 catalytic subunit alpha-like isoform X1 [K04348; EC 3.1.3.16]
  127698587: calcineurin subunit B type 1 isoform X1 [K06268]
  127714408: calcineurin subunit B type 1-like isoform X1 [K06268]
  127708607: calcium-dependent protein kinase C-like isoform X1 [K19662; EC 2.7.11.13]
